Glutathione metabolism in Streptomyces griseus subsp. griseus NBRC 13350

Class: Sulfur metabolism. Proteins placed by automatic annotation (unreviewed entries).

Member: gamma-glutamyltransferase (EC 2.3.2.2); glutathione gamma-glutamate hydrolase (EC 3.4.19.13). Genes: SGR_1239 (B1VV84)
  an N-terminal (5-L-glutamyl)-[peptide] + an alpha-amino acid = 5-L-glutamyl amino acid + an N-terminal L-alpha-aminoacyl-[peptide] [RHEA:23904]
  glutathione + H2O = L-cysteinylglycine + L-glutamate [RHEA:28807]
  an S-substituted glutathione + H2O = an S-substituted L-cysteinylglycine + L-glutamate [RHEA:59468]
